Protoporphyrin-IX biosynthesis in Roseibium suaedae

Class: Porphyrin-containing compound metabolism. Proteins placed by automatic annotation (unreviewed entries).

Sub-pathway: 5-aminolevulinate from glycine
Step 1 of 1: 5-aminolevulinate synthase (EC 2.3.1.37). Genes: SAMN05444272_0920 (A0A1M7BPW9)
  succinyl-CoA + glycine + H(+) = 5-aminolevulinate + CO2 + CoA [RHEA:12921]

Sub-pathway: coproporphyrinogen-III from 5-aminolevulinate
Step 1 of 4: porphobilinogen synthase (EC 4.2.1.24). Genes: SAMN05444272_1284 (A0A1M7CVC0)
  2 5-aminolevulinate = porphobilinogen + 2 H2O + H(+) [RHEA:24064]
Step 2 of 4: hydroxymethylbilane synthase (EC 2.5.1.61). Genes: hemC (SAMN05444272_3741, A0A1M7N7N2)
  4 porphobilinogen + H2O = hydroxymethylbilane + 4 NH4(+) [RHEA:13185]
Step 4 of 4: uroporphyrinogen decarboxylase (EC 4.1.1.37). Genes: hemE (SAMN05444272_3411, A0A1M7MHN4)
  uroporphyrinogen III + 4 H(+) = coproporphyrinogen III + 4 CO2 [RHEA:19865]

Sub-pathway: protoporphyrinogen-IX from coproporphyrinogen-III (AdoMet route)
Step 1 of 1: coproporphyrinogen dehydrogenase (EC 1.3.98.3). Genes: SAMN05444272_0909 (A0A1M7BPU1), SAMN05444272_4009 (A0A1M7NW48)
  coproporphyrinogen III + 2 S-adenosyl-L-methionine = protoporphyrinogen IX + 2 5'-deoxyadenosine + 2 L-methionine + 2 CO2 [RHEA:15425]

Sub-pathway: protoporphyrinogen-IX from coproporphyrinogen-III (O2 route)
Step 1 of 1: coproporphyrinogen oxidase (EC 1.3.3.3). Genes: hemF (SAMN05444272_2315, A0A1M7HTP4)
  coproporphyrinogen III + O2 + 2 H(+) = protoporphyrinogen IX + 2 CO2 + 2 H2O [RHEA:18257]

Sub-pathway: protoporphyrin-IX from protoporphyrinogen-IX
Step 1 of 1. Genes: SAMN05444272_2547 (A0A1M7IIW5), SAMN05444272_3412 (A0A1M7MHL5)
  protoporphyrinogen IX + 3 A = protoporphyrin IX + 3 AH2 [RHEA:62000]
